Organism: Amborella trichopoda
Source: MapMan bin assignment (PLAZA 5.0)

Genes assigned to this bin (1):
- ATR0829G060

MapMan bin: External stimuli response > symbiont > symbiosis signalling pathway > CCaMK-IPD3 kinase complex > component IPD3/CYCLOPS
Identifier: 26.10.1.5.2
Parent bin: External stimuli response > symbiont > symbiosis signalling pathway > CCaMK-IPD3 kinase complex
